One subsystem of Gut microbiome atlas model msp_0940, a genome-scale metabolic model of unclassified Eggerthella (metagenomic species pangenome msp_0940): 5 reactions.
The model file names no subsystems; reactions are grouped by the subsystem or pathway that their identifiers have in BiGG, VMH, KEGG or MetaCyc, so a group may be only a fragment of its pathway.

- ATP + Pyridoxal -> ADP + Pyridoxal phosphate in the cytosol. ATP:pyridoxal 5'-phosphotransferase (EC 2.7.1.35), no gene assigned.
- ATP + Pyridoxol -> ADP + Pyridoxine phosphate in the cytosol. ATP:pyridoxal 5'-phosphotransferase (EC 2.7.1.35), no gene assigned.
- ATP + PM -> ADP + Pyridoxamine phosphate in the cytosol. ATP:pyridoxal 5'-phosphotransferase (EC 2.7.1.35), no gene assigned.
- 2-Oxoglutarate + 4-(Phosphonooxy)-threonine <-> L-Glutamate + 2-Oxo-3-hydroxy-4-phosphobutanoate in the cytosol. O-Phospho-4-hydroxy-L-threonine:2-oxoglutarate aminotransferase (EC 2.6.1.52), no gene assigned.
- H2O + 4-(Phosphonooxy)-threonine -> Phosphate + H+ + 4-Hydroxy-L-threonine in the cytosol. O-Phospho-4-hydroxy-L-threonine phospho-lyase (adding water) (EC 4.2.3.1), no gene assigned.

Subsystem: Vitamin B6 metabolism